# Biotin metabolism - Streptomyces phytohabitans
KEGG pathway spih00780
Organism: Streptomyces phytohabitans (Prokaryotes > Bacteria > Actinomycetota > Streptomyces)
Derived from the reference map by orthology, which does not show that the pathway is active here.
Only part of this genome's gene assignments is listed here.
Class: Metabolism > Metabolism of cofactors and vitamins

## Reactions
  7,8-Diaminononanoate => Dethiobiotin. ATP + 7,8-Diaminononanoate + CO2 <=> ADP + Orthophosphate + Dethiobiotin (R03182, EC 6.3.3.3). Catalysed by dethiobiotin synthetase: bioD (ABXR15_26635).
  Dethiobiotin => Biotin. Dethiobiotin + Sulfur donor + 2 S-Adenosyl-L-methionine + 2 e- + 2 H+ <=> Biotin + 2 L-Methionine + 2 5'-Deoxyadenosine (R01078, EC 2.8.1.6). Catalysed by biotin synthase: bioB (ABXR15_26645).
  8-Amino-7-(carboxyamino)nonanoate => Dethiobiotin. 8-Amino-7-(carboxyamino)nonanoate + ATP <=> Dethiobiotin + ADP + Orthophosphate (R12934, EC 6.3.3.3). Catalysed by dethiobiotin synthetase: bioD.

## Modules complete in this genome
  Biotin biosynthesis, pimeloyl-ACP/CoA => biotin (M00123)
